Organism: Maudiozyma barnettii. Proteins placed by automatic annotation (unreviewed entries).

Other members. Genes: KABA2_08S04796 (A0A8H2VIN2), KABA2_13S00330 (A0A8H2VKI6), KABA2_01S12408 (A0A8H2ZHR7)

Pathway: oxidative phosphorylation (energy metabolism) in Maudiozyma barnettii.
